Organism: Citrus clementina
Source: MapMan bin assignment (PLAZA 5.0)

Subgroup 1 (4):
LOC18033082, LOC18039839, LOC18045118, LOC18051688

Hydrolysis activating (2):
- LOC18042470 (eukaryotic translation initiation factor 5)
- LOC18039843 (eukaryotic translation initiation factor 5)

Recycling (8):
LOC18032307, LOC18032483, LOC18036286, LOC18039828, LOC18040261, LOC18046759, LOC18048318, LOC18051122

Subgroup 4 (1):
- LOC18039717 (basic leucine zipper and W2 domain-containing protein 2)

Kinase (2):
- Ciclev10023270m.g
- LOC18046499 (eIF-2-alpha kinase GCN2)

Kinase co-activator (1):
- LOC18046586 (protein ILITYHIA)

Kinase regulator (2):
- Ciclev10033898m.g
- LOC18046836 (ABC transporter F family member 3)

MapMan bin: Protein biosynthesis > translation initiation > Pre-Initiation Complex (PIC) module > eIF2 Met-tRNA binding factor activity
Identifier: 17.4.1.2
Parent bin: Protein biosynthesis > translation initiation > Pre-Initiation Complex (PIC) module
Child terms with annotated genes: Protein biosynthesis > translation initiation > Pre-Initiation Complex (PIC) module > eIF2 Met-tRNA binding factor activity > eIF2 Met-tRNA binding factor complex (4); Protein biosynthesis > translation initiation > Pre-Initiation Complex (PIC) module > eIF2 Met-tRNA binding factor activity > eIF2-GTP hydrolysis activating factor (eIF5) (2); Protein biosynthesis > translation initiation > Pre-Initiation Complex (PIC) module > eIF2 Met-tRNA binding factor activity > eIF2-GDP recycling complex (eIF2B) (8); Protein biosynthesis > translation initiation > Pre-Initiation Complex (PIC) module > eIF2 Met-tRNA binding factor activity > eIF2-regulatory factor (eIF5C) (1); Protein biosynthesis > translation initiation > Pre-Initiation Complex (PIC) module > eIF2 Met-tRNA binding factor activity > eIF2-alpha kinase (GCN2) (2); Protein biosynthesis > translation initiation > Pre-Initiation Complex (PIC) module > eIF2 Met-tRNA binding factor activity > eIF2-alpha kinase co-activator (ILITHYIA/GCN1) (1); Protein biosynthesis > translation initiation > Pre-Initiation Complex (PIC) module > eIF2 Met-tRNA binding factor activity > eIF2-alpha kinase regulator (GCN20) (2)
